Steroid biosynthesis - Metarhizium robertsii
KEGG pathway maj00100
Organism: Metarhizium robertsii (Eukaryotes > Fungi > Ascomycetes > Sordariomycetes)
Derived from the reference map by orthology, which does not show that the pathway is active here.
Class: Metabolism > Lipid metabolism

[Ergocalciferol biosynthesis, FPP => ergosterol/ergocalciferol (module M00102, complete in this genome)]
1) trans,trans-Farnesyl diphosphate => Presqualene diphosphate. 2 trans,trans-Farnesyl diphosphate <=> Diphosphate + Presqualene diphosphate (R00702, EC 2.5.1.21). Catalysed by farnesyl-diphosphate farnesyltransferase: MAA_06577, MAA_10247.
2) Presqualene diphosphate => Squalene. Presqualene diphosphate + NADPH + H+ <=> Diphosphate + Squalene + NADP+ (R02872, EC 2.5.1.21). Catalysed by farnesyl-diphosphate farnesyltransferase: MAA_06577, MAA_10247.
3) Squalene => (S)-2,3-Epoxysqualene. Squalene + Oxygen + [Reduced NADPH---hemoprotein reductase] <=> (S)-2,3-Epoxysqualene + [Oxidized NADPH---hemoprotein reductase] + H2O (R02874, EC 1.14.14.17). Catalysed by squalene monooxygenase: MAA_06325.
4) (S)-2,3-Epoxysqualene <=> Lanosterol (R03199, EC 5.4.99.7). Catalysed by lanosterol synthase: MAA_01453.
5) Lanosterol => 4,4-Dimethyl-5alpha-cholesta-8,14,24-trien-3beta-ol. Lanosterol + 3 [Reduced NADPH---hemoprotein reductase] + 3 Oxygen <=> 4,4-Dimethyl-5alpha-cholesta-8,14,24-trien-3beta-ol + Formate + 3 [Oxidized NADPH---hemoprotein reductase] + 4 H2O (R05640, EC 1.14.14.154). Catalysed by sterol 14alpha-demethylase: MAA_01342, MAA_04049.
6) 4,4-Dimethyl-5alpha-cholesta-8,14,24-trien-3beta-ol => 14-Demethyllanosterol. 14-Demethyllanosterol + NADP+ <=> 4,4-Dimethyl-5alpha-cholesta-8,14,24-trien-3beta-ol + NADPH + H+ (R05639, EC 1.3.1.70). Catalysed by Delta14-sterol reductase: MAA_00310, MAA_06099.
7) 14-Demethyllanosterol => 4alpha-Methylzymosterol-4-carboxylate. 14-Demethyllanosterol + 6 Ferrocytochrome b5 + 3 Oxygen + 6 H+ <=> 4alpha-Methylzymosterol-4-carboxylate + 6 Ferricytochrome b5 + 4 H2O (R07509, EC 1.14.18.9). Catalysed by methylsterol monooxygenase: MAA_05070.
8) 4alpha-Methylzymosterol-4-carboxylate => 3-Keto-4-methylzymosterol. 4alpha-Methylzymosterol-4-carboxylate + NADP+ <=> 3-Keto-4-methylzymosterol + NADPH + H+ + CO2 (R07494, EC 1.1.1.170). Catalysed by sterol-4alpha-carboxylate 3-dehydrogenase (decarboxylating): MAA_01307, MAA_07206.
9) 3-Keto-4-methylzymosterol => 4alpha-Methylzymosterol. 3-Keto-4-methylzymosterol + NADPH + H+ <=> 4alpha-Methylzymosterol + NADP+ (R07495, EC 1.1.1.270). Catalysed by 3-keto steroid reductase: MAA_02120.
10) 4alpha-Methylzymosterol => 4alpha-Carboxy-5alpha-cholesta-8,24-dien-3beta-ol. 4alpha-Methylzymosterol + 6 Ferrocytochrome b5 + 3 Oxygen + 6 H+ <=> 4alpha-Carboxy-5alpha-cholesta-8,24-dien-3beta-ol + 6 Ferricytochrome b5 + 4 H2O (R12403, EC 1.14.18.9). Catalysed by methylsterol monooxygenase: MAA_05070.
11) 4alpha-Carboxy-5alpha-cholesta-8,24-dien-3beta-ol => Zymosterone. 4alpha-Carboxy-5alpha-cholesta-8,24-dien-3beta-ol + NADP+ <=> Zymosterone + NADPH + H+ + CO2 (R12404, EC 1.1.1.170). Catalysed by sterol-4alpha-carboxylate 3-dehydrogenase (decarboxylating): MAA_01307, MAA_07206.
12) Zymosterone => Zymosterol. Zymosterone + NADPH + H+ <=> Zymosterol + NADP+ (R12405, EC 1.1.1.270). Catalysed by 3-keto steroid reductase: MAA_02120.
13) Zymosterol => Fecosterol. S-Adenosyl-L-methionine + Zymosterol <=> S-Adenosyl-L-homocysteine + Fecosterol (R04427, EC 2.1.1.41). Catalysed by sterol 24-C-methyltransferase: MAA_02798, MAA_10087.
14) Fecosterol <=> Episterol (R07497). Catalysed by C-8 sterol isomerase: MAA_09416.
15) Episterol => 5-Dehydroepisterol. Episterol + 2 Ferrocytochrome b5 + Oxygen + 2 H+ <=> 5-Dehydroepisterol + 2 Ferricytochrome b5 + 2 H2O (R07491, EC 1.14.19.20). Catalysed by Delta7-sterol 5-desaturase: MAA_00604, MAA_02529.
16) 5-Dehydroepisterol => Ergosta-5,7,22,24(28)-tetraen-3beta-ol. 5-Dehydroepisterol + NADPH + H+ + Oxygen <=> Ergosta-5,7,22,24(28)-tetraen-3beta-ol + NADP+ + 2 H2O (R07506, EC 1.14.19.41). Catalysed by sterol 22-desaturase: MAA_01109.
17) Ergosta-5,7,22,24(28)-tetraen-3beta-ol => Ergosterol. Ergosterol + NADP+ <=> Ergosta-5,7,22,24(28)-tetraen-3beta-ol + NADPH + H+ (R05641, EC 1.3.1.71). Catalysed by Delta24(24(1))-sterol reductase: MAA_05585, MAA_06762.
18) Ergosterol => Vitamin D2. Ergosterol + hn <=> Vitamin D2 (R03677). Non-enzymatic.

[Cholesterol biosynthesis, FPP => cholesterol (module M00101, partly present)]
1) trans,trans-Farnesyl diphosphate => Presqualene diphosphate. Reaction R00702 (MAA_06577, MAA_10247), as in step 1 of module M00102.
2) Presqualene diphosphate => Squalene. Reaction R02872 (MAA_06577, MAA_10247), as in step 2 of module M00102.
3) Squalene => (S)-2,3-Epoxysqualene. Reaction R02874 (MAA_06325), as in step 3 of module M00102.
4) (S)-2,3-Epoxysqualene => Lanosterol. Reaction R03199 (MAA_01453), as in step 4 of module M00102.
5) Lanosterol => 4,4-Dimethyl-5alpha-cholesta-8,14,24-trien-3beta-ol. Reaction R05640 (MAA_01342, MAA_04049), as in step 5 of module M00102.
6) 4,4-Dimethyl-5alpha-cholesta-8,14,24-trien-3beta-ol => 14-Demethyllanosterol. Reaction R05639 (MAA_00310, MAA_06099), as in step 6 of module M00102.
7) 14-Demethyllanosterol => 4alpha-Methylzymosterol-4-carboxylate. Reaction R07509 (MAA_05070), as in step 7 of module M00102.
8) 4alpha-Methylzymosterol-4-carboxylate => 3-Keto-4-methylzymosterol. Reaction R07494 (MAA_01307, MAA_07206), as in step 8 of module M00102.
9) 3-Keto-4-methylzymosterol => 4alpha-Methylzymosterol. Reaction R07495 (MAA_02120), as in step 9 of module M00102.
10) 4alpha-Methylzymosterol => 4alpha-Carboxy-5alpha-cholesta-8,24-dien-3beta-ol. Reaction R12403 (MAA_05070), as in step 10 of module M00102.
11) 4alpha-Carboxy-5alpha-cholesta-8,24-dien-3beta-ol => Zymosterone. Reaction R12404 (MAA_01307, MAA_07206), as in step 11 of module M00102.
12) Zymosterone => Zymosterol. Reaction R12405 (MAA_02120), as in step 12 of module M00102.
13) Zymosterol <=> 5alpha-Cholest-8-en-3beta-ol. Reaction R07498. No gene is listed for this step.
14) 5alpha-Cholest-8-en-3beta-ol => Lathosterol. Lathosterol <=> 5alpha-Cholest-8-en-3beta-ol (R03353, EC 5.3.3.5). Catalysed by cholestenol Delta-isomerase: MAA_03436, MAA_08625.
15) Lathosterol => 7-Dehydrocholesterol. Lathosterol + 2 Ferrocytochrome b5 + Oxygen + 2 H+ <=> 7-Dehydrocholesterol + 2 Ferricytochrome b5 + 2 H2O (R07215, EC 1.14.19.20). Catalysed by Delta7-sterol 5-desaturase: MAA_00604, MAA_02529.
16) 7-Dehydrocholesterol => Cholesterol. Reaction R01451 or R01456. No gene is listed for this step.

[Further reactions]
  Cycloartenol => 24-Methylidenecycloartanol. Cycloartenol + S-Adenosyl-L-methionine <=> 24-Methylidenecycloartanol + S-Adenosyl-L-homocysteine (R07481, EC 2.1.1.41). Catalysed by sterol 24-C-methyltransferase: MAA_02798, MAA_10087.
  Obtusifoliol => 4alpha-Methyl-5alpha-ergosta-8,14,24(28)-trien-3beta-ol. Obtusifoliol + 3 [Reduced NADPH---hemoprotein reductase] + 3 Oxygen <=> 4alpha-Methyl-5alpha-ergosta-8,14,24(28)-trien-3beta-ol + Formate + 3 [Oxidized NADPH---hemoprotein reductase] + 4 H2O (R05731, EC 1.14.14.154). Catalysed by sterol 14alpha-demethylase: MAA_01342, MAA_04049.
  4alpha-Methyl-5alpha-ergosta-8,14,24(28)-trien-3beta-ol => 4alpha-Methylfecosterol. 4alpha-Methyl-5alpha-ergosta-8,14,24(28)-trien-3beta-ol + NADPH + H+ <=> 4alpha-Methylfecosterol + NADP+ (R07483, EC 1.3.1.70). Catalysed by Delta14-sterol reductase: MAA_00310, MAA_06099.
  4alpha-Methylfecosterol <=> 24-Methylenelophenol (R07484, EC 5.3.3.5). Catalysed by cholestenol Delta-isomerase: MAA_03436, MAA_08625.
  Delta7-Avenasterol => 5-Dehydroavenasterol. Delta7-Avenasterol + 2 Ferrocytochrome b5 + Oxygen + 2 H+ <=> 5-Dehydroavenasterol + 2 Ferricytochrome b5 + 2 H2O (R07486, EC 1.14.19.20). Catalysed by Delta7-sterol 5-desaturase: MAA_00604, MAA_02529.
  Episterol => 5,7,24(28)-Ergostatrienol. Episterol + 2 Ferrocytochrome b5 + Oxygen + 2 H+ <=> 5,7,24(28)-Ergostatrienol + 2 Ferricytochrome b5 + 2 H2O (R07505). Catalysed by Delta7-sterol 5-desaturase: MAA_00604, MAA_02529.
  Lanosterol => 4,4-Dimethyl-5alpha-cholesta-8,14,24-trien-3beta-ol. Lanosterol + 6 Reduced ferredoxin + 6 H+ + 3 Oxygen <=> 4,4-Dimethyl-5alpha-cholesta-8,14,24-trien-3beta-ol + Formate + 6 Oxidized ferredoxin + 4 H2O (R12323, EC 1.14.15.36). Catalysed by sterol 14alpha-demethylase: MAA_01342, MAA_04049.
  Zymosterol <=> 5alpha-Cholesta-7,24-dien-3beta-ol (R04804, EC 5.3.3.5). Catalysed by cholestenol Delta-isomerase: MAA_03436, MAA_08625.
  Cholesterol <=> Cholesterol ester. Acyl-CoA + Cholesterol <=> CoA + Cholesterol ester (R01461, EC 2.3.1.26). Catalysed by sterol O-acyltransferase: MAA_04727, MAA_08231.
  Cholesterol ester => Cholesterol. Cholesterol ester + H2O <=> Cholesterol + Fatty acid (R01462, EC 3.1.1.13). Catalysed by lysosomal acid lipase/cholesteryl ester hydrolase: MAA_00841; TAG lipase / steryl ester hydrolase / phospholipase A2 / LPA acyltransferase: MAA_06894.

[Modules complete in this genome]
  Ergocalciferol biosynthesis, FPP => ergosterol/ergocalciferol (M00102)
